Photosynthesis > photophosphorylation > cyclic electron flow > PGR5-PGRL1 complex > component PGRL1
Oryza sativa ssp. indica, MapMan bin assignment (PLAZA 5.0)

Identifier: 1.1.6.1.2
Parent bin: Photosynthesis > photophosphorylation > cyclic electron flow > PGR5-PGRL1 complex

Genes assigned to this bin (2):
- OsR498G0816498900.01
- OsR498G0307396400.01
